L-proline biosynthesis in Ectothiorhodosinus mongolicus

Class: Amino-acid biosynthesis. Proteins placed by automatic annotation (unreviewed entries).

Sub-pathway: L-glutamate 5-semialdehyde from L-glutamate
Step 1 of 2: glutamate 5-kinase (EC 2.7.2.11). Genes: proB (SAMN05216526_1263, A0A1R3VYB7)
  L-glutamate + ATP = L-glutamyl 5-phosphate + ADP [RHEA:14877]
Step 2 of 2: glutamate-5-semialdehyde dehydrogenase (EC 1.2.1.41). Genes: proA (SAMN05216526_0602, A0A1R3VS34)
  L-glutamate 5-semialdehyde + phosphate + NADP(+) = L-glutamyl 5-phosphate + NADPH + H(+) [RHEA:19541]

Sub-pathway: L-proline from L-glutamate 5-semialdehyde
Step 1 of 1: pyrroline-5-carboxylate reductase (EC 1.5.1.2). Genes: proC (SAMN05216526_1234, A0A1R3VYI5)
  L-proline + NADP(+) = (S)-1-pyrroline-5-carboxylate + NADPH + 2 H(+) [RHEA:14109]
  L-proline + NAD(+) = (S)-1-pyrroline-5-carboxylate + NADH + 2 H(+) [RHEA:14105]
